Organism: Superficieibacter HKU1, genome GCF_029319185.1 (Gammaproteobacteria); 8 of 11 orthologous groups of one pathway present.

- Gdh, Glucose 1-dehydrogenase (COG1063; EC 1.1.1.47): P0H77_RS00935 (WP_276161151.1, 341 aa), P0H77_RS03530 (WP_276163612.1, 340 aa), P0H77_RS10250 (WP_276164791.1, 350 aa), P0H77_RS11015 (WP_276164919.1, 395 aa), P0H77_RS11400 (WP_276164990.1, 338 aa), P0H77_RS17925 (WP_276158634.1, 425 aa), P0H77_RS19895 (WP_276158929.1, 347 aa), P0H77_RS22030 (WP_276159258.1, 345 aa), P0H77_RS22745 (WP_276160180.1, 336 aa)
- Gnl, Gluconolactonase (COG3386; EC 3.1.1.17): P0H77_RS00830 (WP_276161026.1, 338 aa), P0H77_RS16180 (WP_276158153.1, 290 aa), P0H77_RS18785 (WP_276158728.1, 381 aa), P0H77_RS22795 (WP_276160253.1, 295 aa)
- GntK, Gluconate kinase (COG3265; EC 2.7.1.12): P0H77_RS01800 (WP_276161872.1, 177 aa)
- GntF, Gluconate kinase (COG1070; EC 2.7.1.12): P0H77_RS00625 (WP_276160949.1, 530 aa), P0H77_RS01095 (WP_276165215.1, 501 aa), P0H77_RS01170 (WP_276161255.1, 486 aa), P0H77_RS14035 (WP_276157473.1, 487 aa), P0H77_RS22465 (WP_276159824.1, 489 aa)
- Gad, Gluconate dehydratase (COG4948; EC 4.2.1.39): P0H77_RS00050 (WP_276160525.1, 382 aa), P0H77_RS05650 (WP_276163942.1, 387 aa), P0H77_RS06220 (WP_276164047.1, 399 aa), P0H77_RS06745 (WP_276164134.1, 376 aa), P0H77_RS10310 (WP_276164803.1, 321 aa), P0H77_RS10910 (WP_276164899.1, 398 aa), P0H77_RS11405 (WP_276164991.1, 404 aa), P0H77_RS17260 (WP_276158519.1, 446 aa), P0H77_RS17265 (WP_276158520.1, 446 aa)
- CutA, Glyceraldehyde dehydrogenase large chain (COG1529; EC 1.2.99.8): P0H77_RS12360 (WP_276157202.1, 735 aa)
- CutB, Glyceraldehyde dehydrogenase medium chain (COG1319; EC 1.2.99.8): P0H77_RS12355 (WP_276157201.1, 316 aa)
- GarK, Glycerate 2-kinase (COG1929; EC 2.7.1.165): P0H77_RS17255 (WP_276158518.1, 380 aa), P0H77_RS19675 (WP_276158891.1, 381 aa)
Not found in this genome: Gld (COG2303), CutC (COG2080), GckA (COG2379)

Pathway or system: Non-phosphorylated Entner-Doudoroff pathway.
